Serine biosynthesis in Candidatus Nitricoxidivorans perseverans

Genome GCA_030246985.1 (Betaproteobacteria); 4 of 4 orthologous groups present.

- SerA, Phosphoglycerate dehydrogenase (COG0111; EC 1.1.1.95): OHM77_04350 (WIM06503.1, 394 aa)
- SerC, Phosphoserine aminotransferase (COG1932; EC 2.6.1.52): OHM77_04355 (WIM06504.1, 360 aa)
- SerB, Phosphoserine phosphatase (COG0560; EC 3.1.3.3): OHM77_05840 (WIM06785.1, 221 aa), OHM77_08250 (WIM04691.1, 205 aa)
- GlyA, Glycine/serine hydroxymethyltransferase (COG0112; EC 2.1.2.1): OHM77_11250 (WIM05259.1, 415 aa)
